Pathway: Folate transport and metabolism - Tetraodon nigroviridis (spotted green pufferfish)
KEGG pathway tng04981
Organism: Tetraodon nigroviridis (spotted green pufferfish) (Eukaryotes > Animals > Fishes > other Teleostei)
Projected from a reference pathway through KEGG orthologs, so not all of it need apply to this organism.
Only part of this genome's gene assignments is listed here.
Class: Organismal Systems > Digestive system

Genes:
GSTEN00007900G001: unnamed protein product [K00287; EC 1.5.1.3]
GSTEN00015908G001: unnamed protein product [K00287; EC 1.5.1.3]
GSTEN00032425G001: unnamed protein product [K00288; EC 1.5.1.5, 3.5.4.9, 6.3.4.3]
GSTEN00030962G001: unnamed protein product [K00544; EC 2.1.1.5]
GSTEN00025770G001: unnamed protein product [K00547; EC 2.1.1.10]
GSTEN00010412G001: unnamed protein product [K00548; EC 2.1.1.13]
GSTEN00011776G001: unnamed protein product [K00548; EC 2.1.1.13]
GSTEN00011893G001: unnamed protein product [K00600; EC 2.1.2.1]
GSTEN00013555G001: unnamed protein product [K00600; EC 2.1.2.1]
GSTEN00022562G001: unnamed protein product [K00600; EC 2.1.2.1]
GSTEN00008809G001: unnamed protein product [K05665; EC 7.6.2.3]
GSTEN00022664G001: unnamed protein product [K05665; EC 7.6.2.3]
GSTEN00030600G001: unnamed protein product [K05666]
GSTEN00029278G001: unnamed protein product [K05668]
GSTEN00019587G001: unnamed protein product [K05673]
GSTEN00019589G001: unnamed protein product [K05673]
GSTEN00036523G001: unnamed protein product [K05673]
GSTEN00014937G001: unnamed protein product [K05681]
GSTEN00020877G001: unnamed protein product [K05681]
GSTEN00038511G001: unnamed protein product [K05681]
GSTEN00019000G001: unnamed protein product [K08203]
GSTEN00005117G001: unnamed protein product [K13649]
GSTEN00013157G001: unnamed protein product [K14352]
GSTEN00003289G001: unnamed protein product [K14613]
GSTEN00010089G001: unnamed protein product [K14613]
GSTEN00004910G001: unnamed protein product [K25004; EC 1.5.1.53]
